Galactose metabolism in Actinoplanes campanulatus

Class: Carbohydrate metabolism. Proteins placed by automatic annotation (unreviewed entries).

Member: UDP-glucose--hexose-1-phosphate uridylyltransferase (EC 2.7.7.12). Genes: FHR83_005206 (A0A7W5AJN6)
  alpha-D-galactose 1-phosphate + UDP-alpha-D-glucose = alpha-D-glucose 1-phosphate + UDP-alpha-D-galactose [RHEA:13989]
Member: UDP-glucose 4-epimerase (EC 5.1.3.2). Genes: FHR83_004897 (A0A7W5AJG6), FHR83_004868 (A0A7W5FG23)
  UDP-alpha-D-glucose = UDP-alpha-D-galactose [RHEA:22168]
